# RNA processing > RNA chaperone activities > RNA chaperone (LA/IRP2)

Organism: Digitaria exilis
Source: MapMan bin assignment (PLAZA 5.0)

Genes assigned to this bin (4):
Dexi1A01G0020080, Dexi1B01G0018790, Dexi7A01G0011300, Dexi7B01G0012110

Identifier: 16.7.3
Parent bin: RNA processing > RNA chaperone activities
